Pyruvate fermentation in Oxynema acuminatum PCC 6304

Class: Fermentation. Proteins placed by automatic annotation (unreviewed entries).

Sub-pathway: formate from pyruvate
Step 1 of 1: formate C-acetyltransferase (EC 2.3.1.54). Genes: Oscil6304_5338 (K9TPS1)
  formate + acetyl-CoA = pyruvate + CoA [RHEA:11844]
